One subsystem of 1307414.3 (emmamglass/ProbioticsAndWomensHealth), a genome-scale metabolic model of Vibrio injensis: 8 reactions and 9 genes.
The model file names no subsystems; reactions are grouped by the subsystem or pathway that their identifiers have in BiGG, VMH, KEGG or MetaCyc, so a group may be only a fragment of its pathway.
Gene identifiers with a prefix, such as vfu:vfu_A02936, appear to be sequence matches in KEGG and can belong to other species.

1. Udp-N-Acetylmuramoyl-L-Alanyl-D-Glutamyl-L-Lysine:Alanyl-D-Alanine Ligase (Adp-Forming), EC 6.3.2.10
   UDP-N-acetylmuramoyl-L-alanyl-D-glutamyl-L-lysine + ATP + Ala-Ala <=> UDP-N-acetylmuramoyl-L-alanyl-D-glutamyl-L-lysyl-D-alanyl-D-alanine + ADP + Phosphate + H+  (cytosol)
   Genes: vfu:vfu_A02936 or halk:CUU95_12670 or net:Neut_0907 or hmo:HM1_1592

2. Undecaprenyl-diphosphate phosphohydrolase, EC 3.6.1.27
   Bactoprenyl diphosphate + H2O => Phosphate + 2 H+ + Undecaprenylphosphate  (cytosol)
   Genes: vfl:AL536_18175 or tmai:FVE67_06405 or vfu:vfu_A00810

3. Udpmurac(Oyl-L-Ala-D-Gamma-Glu-L-Lys-D-Ala-D-Ala):Undecaprenyl-Phosphate Phospho-N-Acetylmuramoyl-Pentapeptide-Transferase, EC 2.7.8.13
   UDPMurAc(oyl-L-Ala-D-gamma-Glu-L-Lys-D-Ala-D-Ala) + Undecaprenylphosphate <=> MurAc(oyl-L-Ala-D-gamma-Glu-L-Lys-D-Ala-D-Ala)-diphospho- undecaprenol + UMP  (cytosol)
   Genes: vni:VIBNI_A0226

4. Udp-N-Acetylmuramoyl-L-Alanyl-Gamma-D-Glutamyl-Meso-2,6-Diaminopimeloyl-D-Alanyl-D-Alanine:Undecaprenyl-Phosphate Phospho-N-Acetylmuramoyl-Pentapeptide-Transferase, EC 2.7.8.13
   Undecaprenylphosphate + UDP-N-acetylmuramoyl-L-alanyl-D-glutamyl-6-carboxy-L-lysyl-D-alanyl- D-alanine <=> Undecaprenyl-diphospho-N-acetylmuramoyl-L-alanyl-D-glutamyl-meso-2-6-diaminopimeloyl-D-alanyl-D-alanine + UMP  (cytosol)
   Genes: vni:VIBNI_A0226

5. Udp-N-Acetyl-D-Glucosamine:Undecaprenyl-Diphospho-N-Acetylmuramoyl-L-Alanyl-Gamma-D-Glutamyl-Meso-2,6-Diaminopimeloyl-D-Alanyl-D-Alanine 4-Beta-N-Acetylglucosaminlytransferase, EC 2.4.1.227
   Undecaprenyl-diphospho-N-acetylmuramoyl-L-alanyl-D-glutamyl-meso-2-6-diaminopimeloyl-D-alanyl-D-alanine + UDP-N-acetylglucosamine <=> Undecaprenyl-diphospho-N-acetylmuramoyl--N-acetylglucosamine-L-ala-D-glu-meso-2-6-diaminopimeloyl-D-ala-D-ala + UDP  (cytosol)
   Genes: vcf:IR04_17095

6. Udp-N-Acetyl-D-Glucosamine:N-Acetyl-Alpha-D-Muramyl(Oyl-L-Ala-Gamma-D-Glu-L-Lys-D-Ala-D-Ala)-Diphosphoundecaprenol 4-Beta-N-Acetylglucosaminlytransferase, EC 2.4.1.227
   UDP-N-acetylglucosamine + MurAc(oyl-L-Ala-D-gamma-Glu-L-Lys-D-Ala-D-Ala)-diphospho- undecaprenol <=> Undecaprenyl-diphospho-N-acetylmuramoyl-(N-acetylglucosamine)-L-alanyl-gamma-D-glutamyl-L-lysyl-D-alanyl-D-alanine + UDP  (cytosol)
   Genes: vcf:IR04_17095

7. UDP-N-acetylmuramoyl-L-alanyl-D-glutamate:L-lysine ligase, EC 6.3.2.7
   ATP + L-Lysine + UDP-N-acetylmuramoyl-L-alanyl-D-glutamate => UDP-N-acetylmuramoyl-L-alanyl-gamma-D-glutamyl-L-lysine + ADP + Phosphate + H+  (cytosol)

8. UDP-N-acetylmuramoyl-L-alanyl-D-glutamyl-L-lysine:alanyl-D-alanine, EC 6.3.2.10
   UDP-N-acetylmuramoyl-L-alanyl-gamma-D-glutamyl-L-lysine + ATP + Ala-Ala => UDPMurAc(oyl-L-Ala-D-gamma-Glu-L-Lys-D-Ala-D-Ala) + ADP + Phosphate + H+  (cytosol)

Subsystem: Peptidoglycan biosynthesis